A KEGG organism pathway
Organism: Alteromonas macleodii English Channel 673 (Prokaryotes > Bacteria > other Gammaproteobacteria > Alteromonas)
Genes are placed on KEGG's reference pathway by orthology. The organism may not use every step.

Reaction sequence 1:
(1) 5-Phospho-alpha-D-ribose 1-diphosphate <=> 1-(5-Phospho-D-ribosyl)-ATP. 1-(5-Phospho-D-ribosyl)-ATP + Diphosphate <=> ATP + 5-Phospho-alpha-D-ribose 1-diphosphate (R01071, EC 2.4.2.17). Catalysed by ATP phosphoribosyltransferase: hisG (AMEC673_12410).
(2) 1-(5-Phospho-D-ribosyl)-ATP => Phosphoribosyl-AMP. 1-(5-Phospho-D-ribosyl)-ATP + H2O <=> Phosphoribosyl-AMP + Diphosphate (R04035, EC 3.6.1.31). Catalysed by phosphoribosyl-AMP cyclohydrolase / phosphoribosyl-ATP pyrophosphohydrolase: AMEC673_12445.
(3) Phosphoribosyl-AMP => 5-(5-Phospho-D-ribosylaminoformimino)-1-(5-phosphoribosyl)-imidazole-4-carboxamide. Phosphoribosyl-AMP + H2O <=> 5-(5-Phospho-D-ribosylaminoformimino)-1-(5-phosphoribosyl)-imidazole-4-carboxamide (R04037, EC 3.5.4.19). Catalysed by phosphoribosyl-AMP cyclohydrolase / phosphoribosyl-ATP pyrophosphohydrolase: AMEC673_12445.
(4) 5-(5-Phospho-D-ribosylaminoformimino)-1-(5-phosphoribosyl)-imidazole-4-carboxamide <=> N-(5'-Phospho-D-1'-ribulosylformimino)-5-amino-1-(5''-phospho-D-ribosyl)-4-imidazolecarboxamide (R04640, EC 5.3.1.16). Catalysed by phosphoribosylformimino-5-aminoimidazole carboxamide ribotide isomerase: AMEC673_12435.
(5) N-(5'-Phospho-D-1'-ribulosylformimino)-5-amino-1-(5''-phospho-D-ribosyl)-4-imidazolecarboxamide => D-erythro-1-(Imidazol-4-yl)glycerol 3-phosphate. N-(5'-Phospho-D-1'-ribulosylformimino)-5-amino-1-(5''-phospho-D-ribosyl)-4-imidazolecarboxamide + L-Glutamine <=> D-erythro-1-(Imidazol-4-yl)glycerol 3-phosphate + 1-(5'-Phosphoribosyl)-5-amino-4-imidazolecarboxamide + L-Glutamate (R04558, EC 4.3.2.10). Catalysed by imidazole glycerol-phosphate synthase subunit HisF: AMEC673_12440; imidazole glycerol-phosphate synthase subunit HisH: AMEC673_12430.
(6) D-erythro-1-(Imidazol-4-yl)glycerol 3-phosphate => 3-(Imidazol-4-yl)-2-oxopropyl phosphate. D-erythro-1-(Imidazol-4-yl)glycerol 3-phosphate <=> 3-(Imidazol-4-yl)-2-oxopropyl phosphate + H2O (R03457, EC 4.2.1.19). Catalysed by imidazoleglycerol-phosphate dehydratase / histidinol-phosphatase: AMEC673_12425.
(7) 3-(Imidazol-4-yl)-2-oxopropyl phosphate <=> L-Histidinol phosphate. L-Histidinol phosphate + 2-Oxoglutarate <=> 3-(Imidazol-4-yl)-2-oxopropyl phosphate + L-Glutamate (R03243, EC 2.6.1.9). Catalysed by histidinol-phosphate aminotransferase: AMEC673_11200, AMEC673_12420, AMEC673_16030.
(8) L-Histidinol phosphate => L-Histidinol. L-Histidinol phosphate + H2O <=> L-Histidinol + Orthophosphate (R03013, EC 3.1.3.15). Catalysed by imidazoleglycerol-phosphate dehydratase / histidinol-phosphatase: AMEC673_12425.
(9) L-Histidinol => L-Histidinal. L-Histidinol + NAD+ <=> L-Histidinal + NADH + H+ (R03012, EC 1.1.1.23). Catalysed by histidinol dehydrogenase: AMEC673_12415.
(10) L-Histidinal => L-Histidine. L-Histidinal + H2O + NAD+ <=> L-Histidine + NADH + H+ (R01163, EC 1.1.1.23). Catalysed by histidinol dehydrogenase: AMEC673_12415.

Reaction sequence 2 (genes listed for only part of it):
(1) L-Histidine => Urocanate. L-Histidine <=> Urocanate + Ammonia (R01168, EC 4.3.1.3). Catalysed by histidine ammonia-lyase: AMEC673_04090.
(2) Urocanate => 4-Imidazolone-5-propanoate. 4-Imidazolone-5-propanoate <=> Urocanate + H2O (R02914, EC 4.2.1.49). Catalysed by urocanate hydratase: AMEC673_04085.
(3) 4-Imidazolone-5-propanoate => N-Formimino-L-glutamate. 4-Imidazolone-5-propanoate + H2O <=> N-Formimino-L-glutamate (R02288, EC 3.5.2.7). Catalysed by imidazolonepropionase: AMEC673_04075.
(4) N-Formimino-L-glutamate => N-Formyl-L-glutamate. Reaction R02286. No gene is listed for this step.
(5) N-Formyl-L-glutamate => L-Glutamate. Reaction R00525. No gene is listed for this step.
* Alternative to steps 4-5: N-Formimino-L-glutamate => L-Glutamate. N-Formimino-L-glutamate + H2O <=> L-Glutamate + Formamide (R02285, EC 3.5.3.8). Catalysed by formiminoglutamase: AMEC673_04070.

Further reactions:
* L-Glutamate + L-Cysteine => gamma-L-Glutamyl-L-cysteine. ATP + L-Glutamate + L-Cysteine <=> ADP + Orthophosphate + gamma-L-Glutamyl-L-cysteine (R00894, EC 6.3.2.2). Catalysed by glutamate---cysteine ligase: AMEC673_05565.
* Imidazole-4-acetaldehyde => Imidazole-4-acetate. Imidazole-4-acetaldehyde + NAD+ + H2O <=> Imidazole-4-acetate + NADH + H+ (R04065, EC 1.2.1.3). Catalysed by aldehyde dehydrogenase (NAD+): AMEC673_02200.
* N-Formyl-L-aspartate => L-Aspartate. N-Formyl-L-aspartate + H2O <=> Formate + L-Aspartate (R00526, EC 3.5.1.15). Catalysed by aspartoacylase: AMEC673_14410.

Compounds on the reference map, across all species:
L-Glutamate; 2-Oxoglutarate; L-Aspartate; 5-Phospho-alpha-D-ribose 1-diphosphate; L-Histidine; Carnosine; Histamine; N-Formimino-L-glutamate; Urocanate; L-Histidinol; N-Formyl-L-aspartate; N-Formyl-L-glutamate; L-Histidinol phosphate; N(pi)-Methyl-L-histidine; beta-Alanyl-N(pi)-methyl-L-histidine; 3-(Imidazol-4-yl)-2-oxopropyl phosphate; L-Histidinal; 1-(5-Phospho-D-ribosyl)-ATP; Phosphoribosyl-AMP; Imidazole-4-acetate; Imidazol-5-yl-pyruvate; N-Formimino-L-aspartate; 4-Imidazolone-5-propanoate; 1-(5-Phosphoribosyl)imidazole-4-acetate; D-erythro-1-(Imidazol-4-yl)glycerol 3-phosphate; 1-(5'-Phosphoribosyl)-5-amino-4-imidazolecarboxamide; 5-(5-Phospho-D-ribosylaminoformimino)-1-(5-phosphoribosyl)-imidazole-4-carboxamide; N-(5'-Phospho-D-1'-ribulosylformimino)-5-amino-1-(5''-phospho-D-ribosyl)-4-imidazolecarboxamide; N-Methylhistamine; Imidazole-4-acetaldehyde; (1-Ribosylimidazole)-4-acetate; 4-Imidazolone-5-acetate; 4-(beta-Acetylaminoethyl)imidazole; Hydantoin-5-propionate; Imidazole lactate; Ergothioneine; Thiourocanic acid; 4-Oxoglutaramate; Hercynine; Methylimidazole acetaldehyde; Methylimidazoleacetic acid; N-Carbamyl-L-glutamate; Isoglutamine; Formylisoglutamine; Dihydrourocanate; S-(Hercyn-2-yl)-L-cysteine S-oxide; gamma-L-Glutamyl-S-(hercyn-2-yl)-L-cysteine S-oxide

The pathway described above: Histidine metabolism - Alteromonas macleodii English Channel 673
KEGG pathway amg00340
Class: Metabolism > Amino acid metabolism

Modules complete in this genome:
* Histidine biosynthesis, PRPP => histidine (M00026)
* Histidine degradation, histidine => N-formiminoglutamate => glutamate (M00045)

Related pathways:
* Pentose phosphate pathway; Purine metabolism; Alanine, aspartate and glutamate metabolism
